A KEGG organism pathway
Organism: Pseudoalteromonas phenolica (Prokaryotes > Bacteria > other Gammaproteobacteria > Pseudoalteromonas)
Projected from a reference pathway through KEGG orthologs, so not all of it need apply to this organism.

## Interactions and regulation (reference wiring, genes placed by orthology)
PP2015_117 [glrK] activates PP2015_119 [glrR] by phosphorylation.

## Genes
PP2015_1651: Phosphorelay protein [K10911]
PP2015_2829: RNA-binding protein Hfq [K03666]
PP2015_1857: Anthranilate synthase component 1 [K01657; EC 4.1.3.27]
PP2015_1858: Anthranilate synthase subunit II [K01658; EC 4.1.3.27]
PP2015_2989: Glutamine amidotransferase [K01658; EC 4.1.3.27]
PP2015_4228: Phospho-2-dehydro-3-deoxyheptonate aldolase [K01626; EC 2.5.1.54]
PP2015_117: hypothetical protein [K07711; EC 2.7.13.3]
PP2015_119: response regulator [K07715]
PP2015_1498: HAAT family amino acid/amide ABC transporter substrate-binding protein [K01999]
PP2015_4200: Acyl-CoA synthetase [K01897; EC 6.2.1.3]
PP2015_269: Zinc uptake regulation protein [K09823]
PP2015_3478: GTP cyclohydrolase-2 [K01497; EC 3.5.4.25]
PP2015_2685: Riboflavin biosynthesis protein RibD [K11752; EC 3.5.4.26, 1.1.1.193]
PP2015_3980: Integral membrane protein [K09936]
PP2015_1639: Efflux transporter, outer membrane factor (OMF) lipoprotein, NodT family [K18139]
PP2015_3385: Membrane protein insertase YidC [K03217]
PP2015_1186: Peptidase S8/S53 subtilisin kexin sedolisin [K14645; EC 3.4.21.-]
PP2015_1195: hypothetical protein [K14645; EC 3.4.21.-]
PP2015_1451: Peptidase domain protein [K14645; EC 3.4.21.-]
PP2015_3611: Peptidase S8/S53 subtilisin kexin sedolisin [K14645; EC 3.4.21.-]
PP2015_3614: Subtilisin-like serine protease [K14645; EC 3.4.21.-]
PP2015_438: Peptidase S8 [K14645; EC 3.4.21.-]
PP2015_189: Protein translocase subunit SecE [K03073]
PP2015_1348: Preprotein translocase subunit SecG [K03075]
PP2015_3167: Protein translocase subunit SecY [K03076]
PP2015_497: Preprotein translocase subunit YajC [K03210]
PP2015_369: preprotein translocase subunit SecA [K03070; EC 7.4.2.8]
PP2015_560: Protein-export protein SecB [K03071]
PP2015_2515: Signal recognition particle protein [K03106; EC 3.6.5.4]
PP2015_3327: Lanthionine biosynthesis protein LanB [K20483; EC 3.13.2.4]
PP2015_3328: Lantibiotic modifying enzyme [K20484; EC 3.13.2.4]

Name of this pathway: Quorum sensing - Pseudoalteromonas phenolica
KEGG pathway pphe02024
Class: Cellular Processes > Cellular community - prokaryotes
